GDP-alpha-D-mannose biosynthesis in Synchytrium microbalum

Class: Nucleotide-sugar biosynthesis. Proteins placed by automatic annotation (unreviewed entries).

Sub-pathway: alpha-D-mannose 1-phosphate from D-fructose 6-phosphate
Step 1 of 2: mannose-6-phosphate isomerase (EC 5.3.1.8). Genes: PMI40 (SmJEL517_g03992, A0A507BVS3)
  D-mannose 6-phosphate = D-fructose 6-phosphate [RHEA:12356]
Step 2 of 2: phosphomannomutase (EC 5.4.2.8). Genes: SEC53 (SmJEL517_g01060, A0A507CBZ0)
  alpha-D-mannose 1-phosphate = D-mannose 6-phosphate [RHEA:11140]

Sub-pathway: GDP-alpha-D-mannose from alpha-D-mannose 1-phosphate (GTP route)
Step 1 of 1: mannose-1-phosphate guanylyltransferase (EC 2.7.7.13). Genes: SmJEL517_g06020 (A0A507BSI6)
  alpha-D-mannose 1-phosphate + GTP + H(+) = GDP-alpha-D-mannose + diphosphate [RHEA:15229]
